PI3K-Akt signaling pathway - Tachyglossus aculeatus (Australian echidna)
KEGG pathway tacu04151
Organism: Tachyglossus aculeatus (Australian echidna) (Eukaryotes > Animals > Mammals > Monotremata)
The steps and any description are KEGG's general ones. This genome's genes are matched to them by orthology.
Only part of this genome's gene assignments is listed here.
Class: Environmental Information Processing > Signal transduction

Interactions and regulation (reference wiring, genes placed by orthology)
  Key: -> activation, -| inhibition, => induced expression, =| repressed expression, --- binding, -+- dissociation, ..> indirect effect, -/- lost interaction, ... state change.
  STK11 -> PRKAA1/PRKAA2
  PRKAA1/PRKAA2 -> the complex of TSC2 + TSC1
  the complex of TSC2 + TSC1 -| RHEB
  RHEB -> the complex of RPTOR + MTOR + MLST8
  AMP -> PRKAA1/PRKAA2
  DDIT4 -> the complex of TSC2 + TSC1 (indirect effect)
  MTOR -> RPS6KB1/RPS6KB2 (phosphorylation)
  RPS6KB1/RPS6KB2 -> EIF4B; RPS6/119948210 [RP-S6e] (phosphorylation)
  EGF group (EGF, TGFA, EREG, AREG, FGF1, FGF22, FGF10, FGF17, FGF16, FGF7, FGF20, FGF8, FGF9, FGF4, FGF3, FGF6, FGF18, FGF23, NGF, BDNF, NTF3, NTF4, INS, IGF1, IGF2, PDGFA, PDGFB, PDGFC, PDGFD, CSF1, KITLG, FLT3LG, VEGFA, VEGFC, VEGFD, HGF, ANGPT1, ANGPT2, EFNA2, EFNA1, EFNA4, EFNA3, EFNA5, GDNF, ARTN, PSPN, 119923261 [NRTN]) -> EGFR group (EGFR, ERBB2, ERBB3, ERBB4, FGFR1, FGFR2, FGFR4, NGFR, NTRK1, NTRK2, INSR, IGF1R, PDGFRB, CSF1R, KIT, FLT3, FLT1, FLT4, KDR, MET, TEK, EPHA2, RET, 119921810 [PDGFRA], 119943426 [PDGFRA], 119929662 [FLT1])
  EGFR group -> GRB2; IRS1
  GRB2 -> SOS1/SOS2
  SOS1/SOS2 -> HRAS/KRAS/NRAS
  HRAS/KRAS/NRAS -> RAF1; PIK3CB group (PIK3CB, PIK3CD, PIK3CA, PIK3R1, PIK3R2, 119939968 [PIK3R1_2_3])
  RAF1 -> MAP2K1/MAP2K2 (phosphorylation)
  MAP2K1/MAP2K2 -> MAPK3 (phosphorylation)
  PIK3CB group -> Phosphatidylinositol-3,4,5-trisphosphate
  Phosphatidylinositol-3,4,5-trisphosphate -> PDPK1; AKT1/AKT3/AKT2
  PDPK1 -> RPS6KB1/RPS6KB2; PRKCA; PKN1/PKN2; SGK1/SGK2/119945414 [SGK3]; AKT1/AKT3/AKT2 (phosphorylation)
  AKT1/AKT3/AKT2 -> NOS3; CREB1 group (CREB1, ATF2, ATF4, CREB3, CREB3L2, CREB3L1, CREB3L4, CREB3L3, CREB5, ATF6B); IKBKG/CHUK/IKBKB; MDM2 (phosphorylation)
  AKT1/AKT3/AKT2 -| RAF1; GSK3B; CDKN1A; CDKN1B; FOXO3; BAD; CASP9; the complex of TSC2 + TSC1; NR4A1 (phosphorylation)
  GSK3B -| GYS1/GYS2; MYC; CCND1 (phosphorylation)
  CDKN1B -| the complex of CDK2/CDK6 + CCND1 group (CCND1, CCND2, CCND3, CCNE2, CCNE1)
  CDKN1A -| the complex of CDK2/CDK6 + CCND1 group
  BAD -| BCL2L1; BCL2
  FOXO3 => CDKN1B; RBL2; PCK2/PCK1; G6PC2/G6PC3/G6PC1; FASLG; BCL2L11
  NR4A1 -| RXRA; BCL2
  IKBKG/CHUK/IKBKB -> NFKB1/RELA/119941757 [RELA] (indirect effect)
  NFKB1/RELA/119941757 [RELA] => BCL2L1; MYB
  CREB1 group => BCL2; MCL1
  MDM2 -| TP53
  IRS1 -> PIK3CB group
  TLR2/TLR4 -> RAC1
  RAC1 -> PIK3CB group
  PPP2CB group (PPP2CB, PPP2CA, PPP2R1B, PPP2R1A, PPP2R2D, PPP2R2C, PPP2R2A, PPP2R2B, PPP2R3A, PPP2R3C, PPP2R3B, PPP2R5C, PPP2R5D, PPP2R5A, PPP2R5B) -| AKT1/AKT3/AKT2 (dephosphorylation)
  PRL group (PRL, IL6, IL7, EPO, CSF3, 119947609 [IL2], 119947800 [IFNA], 119948164 [IFNA], 119948206 [IFNA], 119949108 [IFNB], 119934671 [CSF3]) -> the complex of GHR group (GHR, PRLR, OSMR, IL2RA, IL2RB, IL2RG, IL6R, IL4R, IL7R, IFNAR1, IFNAR2, EPOR, CSF3R) + JAK1/JAK2/JAK3
  the complex of CD19 + PIK3AP1 -> PIK3CB group
  JAK1/JAK2/JAK3 -> PIK3CB group
  THEM4 -| AKT1/AKT3/AKT2
  VWF group (VWF, THBS1, THBS4, THBS3, THBS2, COMP, LAMC1, LAMB1, LAMA1, LAMA2, FN1, COL1A1, COL1A2, COL2A1, COL4A5, COL4A6, COL4A3, COL4A4, COL4A1, COL4A2, COL6A3, COL6A2, COL6A1, COL9A1, COL9A3, COL9A2, LAMA5, LAMA3, LAMA4, LAMB2, LAMB3, LAMC2, LAMC3, CHAD, RELN, SPP1, VTN, TNC, TNR, TNN, TNXB, IBSP, 119941812 [COL4A], 119921851 [COL6A], 119922424 [COL6A], 119941030 [COL6A], 119950313 [LAMB2]) -> the complex of ITGA2B group (ITGA2B, ITGA1, ITGA2, ITGA3, ITGA4, ITGA5, ITGA6, ITGAV, ITGA7, ITGA8, ITGA9, ITGA10, ITGA11) + ITGB1 group (ITGB1, ITGB3, ITGB4, ITGB5, ITGB6, ITGB7, ITGB8) + PTK2
  PTK2 -> PIK3CB group
  MAGI1/MAGI2 -> PTEN
  PTEN -| Phosphatidylinositol-3,4,5-trisphosphate (dephosphorylation)
  the complex of HSP90AA1/HSP90AB1/HSP90B1 + CDC37 -> AKT1/AKT3/AKT2
  CRTC2 -> AKT1/AKT3/AKT2 (phosphorylation)
  PHLPP2/PHLPP1 -| AKT1/AKT3/AKT2 (dephosphorylation)
  YWHAZ group (YWHAZ, YWHAB, YWHAQ, YWHAE, YWHAG, YWHAH) -| FOXO3; BAD
  the complex of GNB1 group (GNB1, GNB2, GNB5, GNG3, GNG4, GNG5, GNG7, GNG8, GNG10, GNG12, GNG14, GNG13, GNGT1, GNGT2, 119919731 [GNG11]) + F2R group (F2R, CHRM1, CHRM2, LPAR1, LPAR3, LPAR4, LPAR5, LPAR6) -> PIK3CG/PIK3R6/PIK3R5
  PIK3CG/PIK3R6/PIK3R5 -> Phosphatidylinositol-3,4,5-trisphosphate

Genes
  GYS1 (119933195): glycogen synthase [K00693; EC 2.4.1.11]
  GYS2 (119948316): glycogen synthase [K00693; EC 2.4.1.11]
  PIK3CB (119925316): phosphatidylinositol-4,5-bisphosphate 3-kinase catalytic subunit alpha/beta/delta [K00922; EC 2.7.1.153]
  PIK3CD (119928657): phosphatidylinositol-4,5-bisphosphate 3-kinase catalytic subunit alpha/beta/delta [K00922; EC 2.7.1.153]
  PIK3CA (119950473): phosphatidylinositol-4,5-bisphosphate 3-kinase catalytic subunit alpha/beta/delta [K00922; EC 2.7.1.153]
  G6PC2 (119932593): glucose-6-phosphatase [K01084; EC 3.1.3.9]
  G6PC3 (119934884): glucose-6-phosphatase [K01084; EC 3.1.3.9]
  G6PC1 (119935220): glucose-6-phosphatase [K01084; EC 3.1.3.9]
  PTEN (119925457): phosphatidylinositol-3,4,5-trisphosphate 3-phosphatase and dual-specificity protein phosphatase PTEN [K01110; EC 3.1.3.16, 3.1.3.48, 3.1.3.67]
  PCK2 (119921124): phosphoenolpyruvate carboxykinase (GTP) [K01596; EC 4.1.1.32]
  PCK1 (119931687): phosphoenolpyruvate carboxykinase (GTP) [K01596; EC 4.1.1.32]
  CDK6 (119922872): cyclin-dependent kinase 6 [K02091; EC 2.7.11.22]
  BAD (119943754): Bcl-2-antagonist of cell death [K02158]
  BCL2 (119948810): apoptosis regulator Bcl-2 [K02161]
  CDK2 (119933180): cyclin-dependent kinase 2 [K02206; EC 2.7.11.22]
  MCL1 (119947316): myeloid leukemia cell differntiation protein MCL-1 [K02539]
  NFKB1 (119947659): nuclear factor NF-kappa-B p105 subunit [K02580]
  NGF (119930653): nerve growth factor, beta [K02582]
  NGFR (119934836): tumor necrosis factor receptor superfamily member 16 [K02583]
  119939968: phosphoinositide-3-kinase regulatory subunit alpha/beta/delta [K02649]
  PIK3R1 (119944606): phosphoinositide-3-kinase regulatory subunit alpha/beta/delta [K02649]
  PIK3R2 (119950141): phosphoinositide-3-kinase regulatory subunit alpha/beta/delta [K02649]
  PRKCA (119937530): classical protein kinase C alpha type [K02677; EC 2.7.11.13]
  HRAS (119943939): GTPase HRas [K02833]
  119948210: small subunit ribosomal protein S6e [K02991]
  RPS6 (119949557): small subunit ribosomal protein S6e [K02991]
  GSK3B (119938249): glycogen synthase kinase 3 beta [K03083; EC 2.7.11.26]
  SOS1 (119919742): son of sevenless [K03099]
  SOS2 (119936718): son of sevenless [K03099]
  NTRK1 (119947138): neurotrophic tyrosine kinase receptor type 1 [K03176; EC 2.7.10.1]
  EIF4B (119932988): translation initiation factor 4B [K03258]
  EIF4E2 (119924659): translation initiation factor 4E [K03259]
  EIF4E (119947673): translation initiation factor 4E [K03259]
  EIF4E1B (119949224): translation initiation factor 4E [K03259]
  PPP2R1B (119934741): serine/threonine-protein phosphatase 2A regulatory subunit A [K03456]
  PPP2R1A (119945852): serine/threonine-protein phosphatase 2A regulatory subunit A [K03456]
  VWF (119946427): von Willebrand factor [K03900]
  F2R (119944791): coagulation factor II (thrombin) receptor [K03914]
  HSP90AA1 (119924523): molecular chaperone HtpG [K04079]
  HSP90AB1 (119940694): molecular chaperone HtpG [K04079]
  CHRM1 (119943651): muscarinic acetylcholine receptor M1 [K04129]
  CHRM2 (119933657): muscarinic acetylcholine receptor M2 [K04130]
  LPAR6 (119941217): lysophosphatidic acid receptor 6 [K04273]
  LPAR4 (119929790): lysophosphatidic acid receptor 4 [K04275]
  LPAR1 (119948030): lysophosphatidic acid receptor 1 [K04289]
  LPAR3 (119926945): lysophosphatidic acid receptor 3 [K04294]
  GNG12 (119933708): guanine nucleotide-binding protein G(I)/G(S)/G(O) subunit gamma-12 [K04347]
  GNG14 (119949559): guanine nucleotide-binding protein G(I)/G(S)/G(O) subunit gamma-12 [K04347]
  PPP2R2D (119925838): serine/threonine-protein phosphatase 2A regulatory subunit B [K04354]
  PPP2R2C (119926735): serine/threonine-protein phosphatase 2A regulatory subunit B [K04354]
  PPP2R2A (119928545): serine/threonine-protein phosphatase 2A regulatory subunit B [K04354]
  PPP2R2B (119950415): serine/threonine-protein phosphatase 2A regulatory subunit B [K04354]
  BDNF (119943514): brain-derived neurotrophic factor [K04355]
  NTF3 (119946574): neurotrophin 3 [K04356]
  EGF (119935692): epidermal growth factor [K04357]
  FGF22 (119919749): fibroblast growth factor [K04358]
  FGF10 (119925594): fibroblast growth factor [K04358]
  FGF17 (119928501): fibroblast growth factor [K04358]
  FGF16 (119929967): fibroblast growth factor [K04358]
  FGF7 (119931556): fibroblast growth factor [K04358]
  FGF20 (119935868): fibroblast growth factor [K04358]
  FGF8 (119938530): fibroblast growth factor [K04358]
  FGF9 (119941443): fibroblast growth factor [K04358]
  FGF4 (119943976): fibroblast growth factor [K04358]
  FGF3 (119943986): fibroblast growth factor [K04358]
  FGF6 (119946529): fibroblast growth factor [K04358]
  FGF18 (119949833): fibroblast growth factor [K04358]
  PDGFA (119942594): platelet-derived growth factor subunit A [K04359]
  NTRK2 (119947814): neurotrophic tyrosine kinase receptor type 2 [K04360; EC 2.7.10.1]
  EGFR (119940123): epidermal growth factor receptor [K04361; EC 2.7.10.1]
  FGFR1 (119928140): fibroblast growth factor receptor 1 [K04362; EC 2.7.10.1]
  119921810: LOW QUALITY PROTEIN: platelet-derived growth factor receptor alpha-like [K04363; EC 2.7.10.1]
  119943426: LOW QUALITY PROTEIN: platelet-derived growth factor receptor alpha-like [K04363; EC 2.7.10.1]
  GRB2 (119921987): growth factor receptor-bound protein 2 [K04364]
  RAF1 (119950321): RAF proto-oncogene serine/threonine-protein kinase [K04366; EC 2.7.11.1]
  MAP2K1 (119946061): mitogen-activated protein kinase kinase 1 [K04368; EC 2.7.12.2]
  MAP2K2 (119949207): mitogen-activated protein kinase kinase 2 [K04369; EC 2.7.12.2]
  MAPK3 (119942057): mitogen-activated protein kinase 1/3 [K04371; EC 2.7.11.24]
  ATF4 (119937182): cyclic AMP-dependent transcription factor ATF-4 [K04374]
  MYC (119940161): Myc proto-oncogene protein [K04377]
  PPP2CB (119939119): serine/threonine-protein phosphatase 2A catalytic subunit [K04382; EC 3.1.3.16]
  PPP2CA (119950117): serine/threonine-protein phosphatase 2A catalytic subunit [K04382; EC 3.1.3.16]
  FASLG (119938602): tumor necrosis factor ligand superfamily member 6 [K04389]
  RAC1 (119941935): Ras-related C3 botulinum toxin substrate 1 [K04392]
  CASP9 (119928374): caspase 9 [K04399; EC 3.4.22.62]
  JAK2 (119947924): Janus kinase 2 [K04447; EC 2.7.10.2]
  ATF2 (119932164): cyclic AMP-dependent transcription factor ATF-2 [K04450]
  TP53 (119946776): tumor protein p53 [K04451]
  AKT1 (119920101): RAC serine/threonine-protein kinase [K04456; EC 2.7.11.1]
  AKT3 (119940742): RAC serine/threonine-protein kinase [K04456; EC 2.7.11.1]
  AKT2 (119945990): RAC serine/threonine-protein kinase [K04456; EC 2.7.11.1]
  NR4A1 (119933278): nuclear receptor subfamily 4 group A member 1 [K04465]
  CHUK (119938078): inhibitor of nuclear factor kappa-B kinase subunit alpha [K04467; EC 2.7.11.10]
  CCND1 (119943621): G1/S-specific cyclin-D1 [K04503]
  INS (119943512): insulin [K04526]
  INSR (119950343): insulin receptor [K04527; EC 2.7.10.1]
  GNB1 (119928231): guanine nucleotide-binding protein G(I)/G(S)/G(T) subunit beta-1 [K04536]
  GNB2 (119946854): guanine nucleotide-binding protein G(I)/G(S)/G(T) subunit beta-2 [K04537]
  GNB5 (119931694): guanine nucleotide-binding protein subunit beta-5 [K04539]
  GNG3 (119943617): guanine nucleotide-binding protein G(I)/G(S)/G(O) subunit gamma-3 [K04540]
  GNG4 (119940923): guanine nucleotide-binding protein G(I)/G(S)/G(O) subunit gamma-4 [K04541]
  GNG5 (119926949): guanine nucleotide-binding protein G(I)/G(S)/G(O) subunit gamma-5 [K04542]
  GNG7 (119950548): guanine nucleotide-binding protein G(I)/G(S)/G(O) subunit gamma-7 [K04543]
  GNG8 (119945718): guanine nucleotide-binding protein G(I)/G(S)/G(O) subunit gamma-8 [K04544]
  GNG10 (119948820): guanine nucleotide-binding protein G(I)/G(S)/G(O) subunit gamma-10 [K04545]
  119919731: guanine nucleotide-binding protein G(I)/G(S)/G(O) subunit gamma-11 [K04546]
  GNG13 (119942002): guanine nucleotide-binding protein G(I)/G(S)/G(O) subunit gamma-13 [K04547]
  GNGT1 (119922408): guanine nucleotide-binding protein G(T) subunit gamma-T1 [K04548]
  GNGT2 (119935083): guanine nucleotide-binding protein G(I)/G(S)/G(O) subunit gamma-T2 [K04549]
  BCL2L1 (119931667): Bcl-2-like 1 (apoptosis regulator Bcl-X) [K04570]
  THBS4 (119944769): thrombospondin 2/3/4/5 [K04659]
  THBS3 (119947013): thrombospondin 2/3/4/5 [K04659]
  THBS2 (119948775): thrombospondin 2/3/4/5 [K04659]
  COMP (119950049): thrombospondin 2/3/4/5 [K04659]
  RPS6KB1 (119939109): ribosomal protein S6 kinase beta [K04688; EC 2.7.11.1]
  RPS6KB2 (119943361): ribosomal protein S6 kinase beta [K04688; EC 2.7.11.1]
  119941757: transcription factor p65 [K04735]
  RELA (119943910): transcription factor p65 [K04735]
  IL6R (119947363): interleukin 6 receptor [K05055]
  OSMR (119925860): oncostatin M receptor [K05057]
  CSF3R (119938532): granulocyte colony-stimulating factor receptor [K05061]
  IL2RA (119920735): interleukin 2 receptor alpha [K05068]
  IL2RB (119937077): interleukin 2 receptor beta [K05069]
  IL2RG (119929845): interleukin 2 receptor gamma [K05070]
  IL4R (119942660): interleukin 4 receptor [K05071]
  IL7R (119925855): interleukin 7 receptor [K05072]
  EPOR (119949428): erythropoietin receptor [K05079]
  GHR (119925472): growth hormone receptor [K05080]
  PRLR (119925557): prolactin receptor [K05081]
  ERBB2 (119934245): receptor tyrosine-protein kinase erbB-2 [K05083; EC 2.7.10.1]
  ERBB3 (119933095): receptor tyrosine-protein kinase erbB-3 [K05084; EC 2.7.10.1]
  ERBB4 (119930594): receptor tyrosine-protein kinase erbB-4 [K05085; EC 2.7.10.1]
  IGF1R (119928193): insulin-like growth factor 1 receptor [K05087; EC 2.7.10.1]
  PDGFRB (119950176): platelet-derived growth factor receptor beta [K05089; EC 2.7.10.1]
  CSF1R (119950044): macrophage colony-stimulating factor 1 receptor [K05090; EC 2.7.10.1]
  KIT (119947629): proto-oncogene tyrosine-protein kinase Kit [K05091; EC 2.7.10.1]
  FLT3 (119941457): fms-related tyrosine kinase 3 [K05092; EC 2.7.10.1]
  FGFR2 (119938533): fibroblast growth factor receptor 2 [K05093; EC 2.7.10.1]
  FGFR4 (119949360): fibroblast growth factor receptor 4 [K05095; EC 2.7.10.1]
  119929662: FMS-like tyrosine kinase 1 [K05096; EC 2.7.10.1]
  FLT1 (119941368): FMS-like tyrosine kinase 1 [K05096; EC 2.7.10.1]
  FLT4 (119919833): FMS-like tyrosine kinase 4 [K05097; EC 2.7.10.1]
  KDR (119947676): kinase insert domain protein receptor [K05098; EC 2.7.10.1]
  MET (119933077): proto-oncogene tyrosine-protein kinase Met [K05099; EC 2.7.10.1]
  EPHA2 (119928568): Eph receptor A2 [K05103; EC 2.7.10.1]
  TEK (119947976): endothelial-specific receptor tyrosine kinase [K05121; EC 2.7.10.1]
  RET (119925720): proto-oncogene tyrosine-protein kinase Ret [K05126; EC 2.7.10.1]
  IFNAR1 (119945205): interferon receptor 1 [K05130]
  IFNAR2 (119945174): interferon receptor 2 [K05131]
  IL6 (119922828): interleukin 6 [K05405]
  119947800: interferon alpha-2-like [K05414]
  119948164: interferon alpha-13-like [K05414]
  119948206: interferon alpha-2-like [K05414]
  119949108: interferon beta [K05415]
  CSF3 (119934670): granulocyte colony-stimulating factor [K05423]
  119934671: granulocyte colony-stimulating factor [K05423]
  119947609: interleukin 2 [K05429]
  IL7 (119945520): interleukin 7 [K05431]
  EPO (119946791): erythropoietin [K05437]
  PRL (119949678): prolactin [K05439]
  VEGFA (119940688): vascular endothelial growth factor A [K05448]
  VEGFC (119935641): vascular endothelial growth factor C/D [K05449]
  VEGFD (119937624): vascular endothelial growth factor C/D [K05449]
  PDGFC (119935805): platelet derived growth factor C/D [K05450]
  PDGFD (119941367): platelet derived growth factor C/D [K05450]
  GDNF (119925578): glial cell derived neurotrophic factor [K05452]
  CSF1 (119930686): macrophage colony-stimulating factor 1 [K05453]
  FLT3LG (119933427): fms-related tyrosine kinase 3 ligand [K05454]
  IGF1 (119937123): insulin-like growth factor 1 [K05459]
  HGF (119920951): hepatocyte growth factor [K05460]
  KITLG (119936857): KIT ligand [K05461]
  EFNA2 (119919713): ephrin-A [K05462]
  EFNA1 (119947130): ephrin-A [K05462]
  EFNA4 (119947280): ephrin-A [K05462]
  EFNA3 (119947302): ephrin-A [K05462]
  EFNA5 (119948887): ephrin-A [K05462]
  ANGPT1 (119926543): angiopoietin 1 [K05465]
  ANGPT2 (119949840): angiopoietin 2 [K05466]
  MAGI2 (119920791): atrophin-1 interacting protein 1 [K05629]
  MAGI1 (119950420): atrophin-1 interacting protein 3 (BAI1-associated protein 1) [K05631]
  LAMC1 (119937965): laminin, gamma 1 [K05635]
  LAMB1 (119920900): laminin, beta 1 [K05636]
  LAMA1 (119928744): laminin, alpha 1/2 [K05637]
  LAMA2 (119940113): laminin, alpha 1/2 [K05637]
  FN1 (119930580): fibronectin 1 [K05717]
  ITGB1 (119936233): integrin beta 1 [K05719]
  PTK2 (119940442): focal adhesion kinase 1 [K05725; EC 2.7.10.2]
  CREB1 (119945405): cyclic AMP-responsive element-binding protein 1 [K05870]
  PKN1 (119950201): serine/threonine-protein kinase N1 [K06071; EC 2.7.11.13]
  COL1A1 (119934284): collagen type I alpha [K06236]
  COL1A2 (119940887): collagen type I alpha [K06236]
  COL4A5 (119929671): collagen type IV alpha [K06237]
  COL4A6 (119929830): collagen type IV alpha [K06237]
  COL4A3 (119930454): collagen type IV alpha [K06237]
  COL4A4 (119930626): collagen type IV alpha [K06237]
  COL4A1 (119941243): collagen type IV alpha [K06237]
  COL4A2 (119941637): collagen type IV alpha [K06237]
  119941812: collagen type IV alpha [K06237]
  119921851: collagen type VI alpha [K06238]
  119922424: collagen type VI alpha [K06238]
  COL6A3 (119930396): collagen type VI alpha [K06238]
  COL6A2 (119930516): collagen type VI alpha [K06238]
  COL6A1 (119930675): collagen type VI alpha [K06238]
  119941030: collagen type VI alpha [K06238]
  LAMA5 (119931312): laminin, alpha 3/5 [K06240]
  LAMA3 (119945394): laminin, alpha 3/5 [K06240]
  LAMA4 (119940734): laminin, alpha 4 [K06241]
  LAMB2 (119950157): laminin, beta 2 [K06243]
  119950313: laminin, beta 2 [K06243]
  LAMB3 (119930572): laminin, beta 3 [K06244]
  LAMC2 (119938183): laminin, gamma 2 [K06246]
  LAMC3 (119927323): laminin, gamma 3 [K06247]
  CHAD (119937691): chondroadherin [K06248]
  RELN (119920755): reelin [K06249; EC 3.4.21.-]
  SPP1 (119947710): secreted phosphoprotein 1 [K06250]
  VTN (119939162): vitronectin [K06251]
  TNC (119927321): tenascin [K06252]
  TNR (119938535): tenascin [K06252]
  TNN (119938677): tenascin [K06252]
  TNXB (119947395): tenascin [K06252]
  IBSP (119947636): integrin binding sialoprotein [K06253]
  PDPK1 (119941960): 3-phosphoinositide dependent protein kinase-1 [K06276; EC 2.7.11.1]
  CD19 (119942788): B-lymphocyte antigen CD19 [K06465]
  ITGA2B (119934438): integrin alpha 2B [K06476]
  ITGA1 (119944576): integrin alpha 1 [K06480]
  ITGA2 (119944577): integrin alpha 2 [K06481]
  ITGA3 (119934008): integrin alpha 3 [K06482]
  ITGA4 (119932125): integrin alpha 4 [K06483]
  ITGA5 (119932931): integrin alpha 5 [K06484]
  ITGA6 (119932168): integrin alpha 6 [K06485]
  ITGAV (119932159): integrin alpha V [K06487]
  ITGB3 (119935044): integrin beta 3 [K06493]
  ITGB4 (119922000): integrin beta 4 [K06525]
  ITGA7 (119933438): integrin alpha 7 [K06583]
  ITGA8 (119936297): integrin alpha 8 [K06584]
  ITGA9 (119941495): integrin alpha 9 [K06585]
  ITGA10 (119946850): integrin alpha 10 [K06586]
  ITGA11 (119945942): integrin alpha 11 [K06587]
  ITGB5 (119922894): integrin beta 5 [K06588]
  ITGB6 (119932238): integrin beta 6 [K06589]
  ITGB7 (119933411): integrin beta 7 [K06590]
  ITGB8 (119948290): integrin beta 8 [K06591]
  CDKN1B (119935118): cyclin-dependent kinase inhibitor 1B [K06624]
  CDKN1A (119930620): cyclin-dependent kinase inhibitor 1A [K06625]
  CCNE2 (119926678): G1/S-specific cyclin-E1 [K06626]
  CCNE1 (119935135): G1/S-specific cyclin-E1 [K06626]
  YWHAE (119939179): 14-3-3 protein epsilon [K06630]
  MDM2 (119936774): E3 ubiquitin-protein ligase Mdm2 [K06643; EC 2.3.2.27]
  119936578: immunoglobulin gamma-1 heavy chain-like [K06856]
  119950161: uncharacterized protein LOC119950161 [K06856]
  PRKAA1 (119925438): 5'-AMP-activated protein kinase, catalytic alpha subunit [K07198; EC 2.7.11.31]
  PRKAA2 (119933098): 5'-AMP-activated protein kinase, catalytic alpha subunit [K07198; EC 2.7.11.31]
  MTOR (119928157): serine/threonine-protein kinase mTOR [K07203; EC 2.7.11.1]
  RPTOR (119922003): regulatory associated protein of mTOR [K07204]
  TSC1 (119926588): tuberous sclerosis 1 [K07206]
  TSC2 (119942759): tuberous sclerosis 2 [K07207]
  RHEB (119936372): Ras homolog enriched in brain [K07208]
  IKBKB (119928394): inhibitor of nuclear factor kappa-B kinase subunit beta [K07209; EC 2.7.11.10]
  IKBKG (119930088): inhibitor of nuclear factor kappa-B kinase subunit gamma [K07210]
  STK11 (119950079): serine/threonine-protein kinase 11 [K07298; EC 2.7.11.1]
  KRAS (119948840): GTPase KRas [K07827]
  NRAS (119930533): GTPase NRas [K07828]
  COL9A1 (119927792): collagen type IX alpha [K08131]
  COL9A3 (119931388): collagen type IX alpha [K08131]
  COL9A2 (119938735): collagen type IX alpha [K08131]
  MLST8 (119942281): target of rapamycin complex subunit LST8 [K08266]
  DDIT4 (119925556): DNA-damage-inducible transcript 4 [K08270]
  LPAR5 (119946544): lysophosphatidic acid receptor 5 [K08390]
  RXRA (119927317): retinoid X receptor alpha [K08524]
  TGFA (119928651): transforming growth factor, alpha [K08774]
  CREB5 (119944930): cyclic AMP-responsive element-binding protein 5 [K09047]
  CREB3 (119922901): cyclic AMP-responsive element-binding protein 3 [K09048]
  CREB3L2 (119933643): cyclic AMP-responsive element-binding protein 3 [K09048]
  CREB3L1 (119943363): cyclic AMP-responsive element-binding protein 3 [K09048]
  CREB3L4 (119947006): cyclic AMP-responsive element-binding protein 3 [K09048]
  CREB3L3 (119949635): cyclic AMP-responsive element-binding protein 3 [K09048]
  ATF6B (119947052): cyclic AMP-dependent transcription factor ATF-6 beta [K09049]
  FOXO3 (119940596): forkhead box protein O3 [K09408]
  MYB (119921060): transcriptional activator Myb [K09420]
  HSP90B1 (119936750): heat shock protein 90kDa beta [K09487]
  CDC37 (119949653): cell division cycle protein 37 [K09554]
  AREG (119939660): amphiregulin [K09782]
  EREG (119939703): epiregulin [K09784]
  CCND2 (119946540): G1/S-specific cyclin-D2 [K10151]
  CCND3 (119930848): G1/S-specific cyclin-D3 [K10152]
  TLR2 (119935856): toll-like receptor 2 [K10159]
  TLR4 (119926752): toll-like receptor 4 [K10160]
  JAK1 (119933728): Janus kinase 1 [K11217; EC 2.7.10.2]
  JAK3 (119950342): Janus kinase 3 [K11218; EC 2.7.10.2]
  PPP2R3A (119930996): serine/threonine-protein phosphatase 2A regulatory subunit B'' [K11583]
  PPP2R3C (119936916): serine/threonine-protein phosphatase 2A regulatory subunit B'' [K11583]
  PPP2R3B (119937523): serine/threonine-protein phosphatase 2A regulatory subunit B'' [K11583]
  PPP2R5C (119931616): serine/threonine-protein phosphatase 2A regulatory subunit B' [K11584]
  PPP2R5D (119940702): serine/threonine-protein phosphatase 2A regulatory subunit B' [K11584]
  PPP2R5A (119940708): serine/threonine-protein phosphatase 2A regulatory subunit B' [K11584]
  PPP2R5B (119943783): serine/threonine-protein phosphatase 2A regulatory subunit B' [K11584]
  PIK3AP1 (119925574): phosphoinositide 3-kinase adapter protein 1 [K12230]
  NTF4 (119933386): neurotrophin 4 [K12457]
  NOS3 (119936164): nitric-oxide synthase, endothelial [K13242; EC 1.14.13.39]
  SGK1 (119946492): serum/glucocorticoid-regulated kinase 1 [K13302; EC 2.7.11.1]
  SGK2 (119931770): serum/glucocorticoid-regulated kinase 2 [K13303; EC 2.7.11.1]
  119945414: serum/glucocorticoid-regulated kinase 3 [K13304; EC 2.7.11.1]
  IGF2 (119944168): insulin-like growth factor 2 [K13769]
  IRS1 (119930544): insulin receptor substrate 1 [K16172]
  YWHAZ (119926812): 14-3-3 protein beta/theta/zeta [K16197]
  YWHAB (119931512): 14-3-3 protein beta/theta/zeta [K16197]
  YWHAQ (119950396): 14-3-3 protein beta/theta/zeta [K16197]
  YWHAG (119939541): 14-3-3 protein gamma/eta [K16198]
  YWHAH (119942273): 14-3-3 protein gamma/eta [K16198]
  RBL2 (119934321): retinoblastoma-like protein 2 [K16332]
  CRTC2 (119947005): CREB-regulated transcription coactivator 2 [K16333]
  THEM4 (119947101): acyl-coenzyme A thioesterase THEM4 [K16339; EC 3.1.2.2]
  PHLPP2 (119934887): PH domain and leucine-rich repeat-containing protein phosphatase [K16340; EC 3.1.3.16]
  PHLPP1 (119948743): PH domain and leucine-rich repeat-containing protein phosphatase [K16340; EC 3.1.3.16]
  BCL2L11 (119944659): Bcl-2-like protein 11 [K16341]
  THBS1 (119920810): thrombospondin 1 [K16857]
  PDGFB (119937185): platelet-derived growth factor subunit B [K17386]
  FGF1 (119950445): fibroblast growth factor 1 [K18496]
  COL2A1 (119933026): collagen type II alpha [K19719]
  PIK3CG (119921019): phosphatidylinositol-4,5-bisphosphate 3-kinase catalytic subunit gamma [K21289; EC 2.7.1.153]
  PIK3R6 (119922056): phosphoinositide-3-kinase regulatory subunit 5/6 [K21290]
  PIK3R5 (119922066): phosphoinositide-3-kinase regulatory subunit 5/6 [K21290]
  FGF23 (119946453): fibroblast growth factor 23 [K22428]
  PKN2 (119926597): serine/threonine-protein kinase N2 [K23691; EC 2.7.11.13]
  119923261: neurturin [K25414]
  ARTN (119940360): artemin [K25415]
  PSPN (119919795): persephin [K25416]
